MapMan bin: Lipid metabolism > fatty acid biosynthesis > fatty acid desaturation > delta-12/delta-15 fatty acid desaturase (FAD2/3/6-8)
Species: Cucumis sativus L.
Database: MapMan bin assignment (PLAZA 5.0)
Identifier: 5.1.7.3
Parent bin: Lipid metabolism > fatty acid biosynthesis > fatty acid desaturation

Genes assigned to this bin (5):
CsaV3_1G028900, CsaV3_4G023720, CsaV3_5G010230, CsaV3_3G038870, CsaV3_1G036250
